7-cyano-7-deazaguanine biosynthesis in Desulfococcus multivorans DSM 2059

Class: Purine metabolism. Proteins placed by automatic annotation (unreviewed entries).

Member: 6-carboxytetrahydropterin synthase (EC 4.1.2.50). Genes: dsmv_3426 (S7UP63), dsmv_1726 (S7V5R0)
  7,8-dihydroneopterin 3'-triphosphate + H2O = 6-carboxy-5,6,7,8-tetrahydropterin + triphosphate + acetaldehyde + 2 H(+) [RHEA:27966]
Member: 7-carboxy-7-deazaguanine synthase (EC 4.3.99.3). Genes: queE (dsmv_3425, S7TAG8)
  6-carboxy-5,6,7,8-tetrahydropterin + H(+) = 7-carboxy-7-carbaguanine + NH4(+) [RHEA:27974]
